XMP biosynthesis via salvage pathway in Paenibacillus borealis

Class: Purine metabolism. Proteins placed by automatic annotation (unreviewed entries).

Sub-pathway: XMP from xanthine
Step 1 of 1: xanthine phosphoribosyltransferase (EC 2.4.2.22). Genes: xpt (PBOR_02765, A0A089LA31), xpt (PBOR_13195, A0A089LF61), xpt (PBOR_34925, A0A089LJ34)
  XMP + diphosphate = xanthine + 5-phospho-alpha-D-ribose 1-diphosphate [RHEA:10800]
